Phenylalanine metabolism in Mus caroli
Subsystem of 10089 (GEMsforTrophicLevels), a genome-scale metabolic model of Mus caroli. It holds 6 reactions and 3 genes.

- AKG + phenylalanine <-> glutamate + phenylpyruvate in the mitochondria. Phenylalanine Transaminase, Mitochondrial (EC 2.6.1.58), encoded by MGP_CAROLIEiJ_G0031432 or Tat.
- NAD+ + Phenyllactate <-> H+ + NADH + phenylpyruvate in the cytosol. Formation of Phenyl-Lactate (EC 1.1.1.28), no gene assigned.
- H+ + NADPH + O2 + 3-(3-Hydroxy-Phenyl)Propionate -> H2O + NADP+ + 3-(3-Hydroxy-Phenyl)Propionate Hydroxy Derivative in the cytosol. Hydroxylation of 3- (3-Hydroxyphenyl)Propionate (EC 3.1.1.4), no gene assigned. PMID 11375750.
- UDP-glucuronate + 3-(3-Hydroxy-Phenyl)Propionate Hydroxy Derivative -> H+ + UDP + 3-(3-Hydroxy-Phenyl)Propionate Hydroxy Derivative Glucuronide in the cytosol. Glucuronidation of 3- (3-Hydroxyphenyl)Propionate Hydroxy Derivative, no gene assigned. PMID 11375750.
- ATP + CoA + phenylacetate -> AMP + PPi + phenylacetyl-CoA in the mitochondria. Phenylacetate Coenzyme A Ligase, Mitochondrial, no gene assigned.
- glycine + phenylacetyl-CoA <-> CoA + H+ + phenylacetylglycine in the mitochondria. Glycine-N-Acetyltransferase, encoded by LOC110285861. PMID 18854818, 21591676.

Genes: MGP_CAROLIEiJ_G0031432, Tat, LOC110285861